Pathway: Pentose phosphate pathway - Metamycoplasma equirhinis
KEGG pathway meqr00030
Organism: Metamycoplasma equirhinis (Prokaryotes > Bacteria > Mycoplasmatota > Metamycoplasma)
Projected from a reference pathway through KEGG orthologs, so not all of it need apply to this organism.
Class: Metabolism > Carbohydrate metabolism

The pentose phosphate pathway is a process of glucose turnover that produces NADPH as reducing equivalents and pentoses as essential parts of nucleotides. There are two different phases in the pathway. One is irreversible oxidative phase in which glucose-6P is converted to ribulose-5P by oxidative decarboxylation, and NADPH is generated. The other is reversible non-oxidative phase in which phosphorylated sugars are interconverted to generate xylulose-5P, ribulose-5P, and ribose-5P. Phosphoribosyl pyrophosphate (PRPP) formed from ribose-5P is an activated compound used in the biosynthesis of histidine and purine/pyrimidine nucleotides. This pathway map also shows the Entner-Doudoroff pathway where 6-P-gluconate is dehydrated and then cleaved into pyruvate and glyceraldehyde-3P.

Pentose phosphate pathway (Pentose phosphate cycle) (module M00004, partly present)
Step 1: beta-D-Glucose 6-phosphate => D-Glucono-1,5-lactone 6-phosphate. Reaction R02736 or R10907. No gene is listed for this step.
Step 2: D-Glucono-1,5-lactone 6-phosphate => 6-Phospho-D-gluconate. Reaction R02035. No gene is listed for this step.
Step 3: 6-Phospho-D-gluconate => D-Ribulose 5-phosphate. Reaction R01528 or R10221. No gene is listed for this step.
Step 4: D-Ribulose 5-phosphate <=> D-Xylulose 5-phosphate (R01529, EC 5.1.3.1). Catalysed by ribulose-phosphate 3-epimerase: JPM7_5540.
Step 5: From the product of step 3: D-Ribulose 5-phosphate <=> D-Ribose 5-phosphate. D-Ribose 5-phosphate <=> D-Ribulose 5-phosphate (R01056, EC 5.3.1.6). Catalysed by ribose 5-phosphate isomerase B: JPM7_5040.
Step 6: D-Ribose 5-phosphate + D-Xylulose 5-phosphate <=> Sedoheptulose 7-phosphate + D-Glyceraldehyde 3-phosphate. Sedoheptulose 7-phosphate + D-Glyceraldehyde 3-phosphate <=> D-Ribose 5-phosphate + D-Xylulose 5-phosphate (R01641, EC 2.2.1.1). Catalysed by transketolase: tkt_1 (JPM7_2860), tkt_2 (JPM7_3350).
Step 7: Sedoheptulose 7-phosphate + D-Glyceraldehyde 3-phosphate <=> D-Erythrose 4-phosphate + D-Fructose 6-phosphate. Reaction R08575. No gene is listed for this step.
Step 8: D-Erythrose 4-phosphate + D-Xylulose 5-phosphate <=> D-Fructose 6-phosphate + D-Glyceraldehyde 3-phosphate. D-Fructose 6-phosphate + D-Glyceraldehyde 3-phosphate <=> D-Erythrose 4-phosphate + D-Xylulose 5-phosphate (R01067, EC 2.2.1.1). Catalysed by transketolase: tkt_1, tkt_2.
Step 9: D-Fructose 6-phosphate <=> alpha-D-Glucose 6-phosphate. alpha-D-Glucose 6-phosphate <=> D-Fructose 6-phosphate (R13199, EC 5.3.1.9). Catalysed by glucose-6-phosphate isomerase: pgi (JPM7_0820).
Step 10: alpha-D-Glucose 6-phosphate <=> beta-D-Glucose 6-phosphate (R02739, EC 5.3.1.9). Catalysed by glucose-6-phosphate isomerase: pgi.

Further reactions
D-Fructose 1,6-bisphosphate <=> D-Glyceraldehyde 3-phosphate. D-Fructose 1,6-bisphosphate <=> Glycerone phosphate + D-Glyceraldehyde 3-phosphate (R01068, EC 4.1.2.13). Catalysed by fructose-bisphosphate aldolase, class II: fbaA2 (JPM7_2870).
D-Ribose 5-phosphate <=> 5-Phospho-alpha-D-ribose 1-diphosphate. ATP + D-Ribose 5-phosphate <=> AMP + 5-Phospho-alpha-D-ribose 1-diphosphate (R01049, EC 2.7.6.1). Catalysed by ribose-phosphate pyrophosphokinase: prs (JPM7_0870).
D-Xylulose 5-phosphate => D-Glyceraldehyde 3-phosphate. D-Xylulose 5-phosphate + Orthophosphate <=> Acetyl phosphate + D-Glyceraldehyde 3-phosphate + H2O (R01621, EC 4.1.2.9). Catalysed by xylulose-5-phosphate/fructose-6-phosphate phosphoketolase: xfp (JPM7_1640).
alpha-D-Glucose 6-phosphate <=> beta-D-Fructose 6-phosphate (R02740, EC 5.3.1.9). Catalysed by glucose-6-phosphate isomerase: pgi.
alpha-D-Ribose 1-phosphate <=> D-Ribose 5-phosphate (R01057, EC 5.4.2.7). Catalysed by phosphopentomutase: drm (JPM7_0530).
2-Deoxy-D-ribose 1-phosphate <=> 2-Deoxy-D-ribose 5-phosphate (R02749, EC 5.4.2.7). Catalysed by phosphopentomutase: drm.
2-Deoxy-D-ribose 5-phosphate <=> D-Glyceraldehyde 3-phosphate. 2-Deoxy-D-ribose 5-phosphate <=> D-Glyceraldehyde 3-phosphate + Acetaldehyde (R01066, EC 4.1.2.4). Catalysed by deoxyribose-phosphate aldolase: deoC (JPM7_1370).

Compounds on the reference map, across all species
Pyruvate; D-Glucose; D-Fructose 6-phosphate; D-Ribose 5-phosphate; D-Glyceraldehyde 3-phosphate; 5-Phospho-alpha-D-ribose 1-diphosphate; D-Ribose; 3-Phospho-D-glycerate; D-Glucono-1,5-lactone; D-Ribulose 5-phosphate; 2-Dehydro-3-deoxy-D-gluconate; beta-D-Glucose; D-Xylulose 5-phosphate; D-Gluconic acid; D-Glycerate; D-Erythrose 4-phosphate; 6-Phospho-D-gluconate; D-Fructose 1,6-bisphosphate; D-Glyceraldehyde; alpha-D-Ribose 1-phosphate; 2-Phospho-D-glycerate; alpha-D-Glucose 6-phosphate; 2-Deoxy-D-ribose 1-phosphate; 2-Deoxy-D-ribose 5-phosphate; D-Ribose 1,5-bisphosphate; beta-D-Glucose 6-phosphate; D-Ribulose 1,5-bisphosphate; 6-Phospho-2-dehydro-D-gluconate; D-Glucono-1,5-lactone 6-phosphate; Deoxyribose; Sedoheptulose; 2-Amino-2-deoxy-D-gluconate; 2-Dehydro-3-deoxy-6-phospho-D-gluconate; Sedoheptulose 7-phosphate; D-arabino-Hex-3-ulose 6-phosphate; 2-Keto-D-gluconic acid; D-Glucosaminate-6-phosphate

Modules complete in this genome
PRPP biosynthesis, ribose-5P => PRPP (M00005)

Related pathways
Glycolysis / Gluconeogenesis; Purine metabolism; Pyrimidine metabolism
